Organism: Secale cereale
Source: MapMan bin assignment (PLAZA 5.0)

Terpenoids (145):
GWHGASIY004618, GWHGASIY006933, GWHGASIY013185, GWHGASIY016068, GWHGASIY004450, GWHGASIY041084, GWHGASIY028804, GWHGASIY013179, GWHGASIY031633, GWHGASIY012824, GWHGASIY041418, GWHGASIY009784, GWHGASIY036421, GWHGASIY036120, GWHGASIY043274, GWHGASIY006945, GWHGASIY007087, GWHGASIY023254, GWHGASIY023253, GWHGASIY016283, GWHGASIY032083, GWHGASIY004480, GWHGASIY006930, GWHGASIY018538, GWHGASIY041991,
GWHGASIY005365, GWHGASIY019575, GWHGASIY032082, GWHGASIY023252, GWHGASIY013186, GWHGASIY038109, GWHGASIY031498, GWHGASIY020113, GWHGASIY029239, GWHGASIY030183, GWHGASIY029723, GWHGASIY032629, GWHGASIY012476, GWHGASIY000126, GWHGASIY032697, GWHGASIY041324, GWHGASIY015608, GWHGASIY011974, GWHGASIY038261, GWHGASIY012168, GWHGASIY010510, GWHGASIY028820, GWHGASIY032936, GWHGASIY006905, GWHGASIY000813,
GWHGASIY000114, GWHGASIY042001, GWHGASIY012153, GWHGASIY024649, GWHGASIY018546, GWHGASIY030694, GWHGASIY041892, GWHGASIY009223, GWHGASIY041891, GWHGASIY025719, GWHGASIY029852, GWHGASIY006948, GWHGASIY041623, GWHGASIY041986, GWHGASIY006942, GWHGASIY037510, GWHGASIY041987, GWHGASIY000474, GWHGASIY006929, GWHGASIY021589, GWHGASIY035608, GWHGASIY007080, GWHGASIY020271, GWHGASIY009470, GWHGASIY003399,
GWHGASIY041612, GWHGASIY010912, GWHGASIY030087, GWHGASIY030934, GWHGASIY043054, GWHGASIY038399, GWHGASIY039063, GWHGASIY043649, GWHGASIY025830, GWHGASIY013182, GWHGASIY008205, GWHGASIY010505, GWHGASIY035604, GWHGASIY022734, GWHGASIY043773, GWHGASIY023066, GWHGASIY012669, GWHGASIY007872, GWHGASIY017862, GWHGASIY013184, GWHGASIY041614, GWHGASIY031018, GWHGASIY000759, GWHGASIY041613, GWHGASIY024308,
GWHGASIY026882, GWHGASIY021544, GWHGASIY031761, GWHGASIY007875, GWHGASIY023070, GWHGASIY000817, GWHGASIY023192, GWHGASIY036039, GWHGASIY000001, GWHGASIY000475, GWHGASIY008094, GWHGASIY031110, GWHGASIY015020, GWHGASIY012325, GWHGASIY035607, GWHGASIY043712, GWHGASIY032900, GWHGASIY017042, GWHGASIY030672, GWHGASIY031028, GWHGASIY042609, GWHGASIY002712, GWHGASIY041788, GWHGASIY008610, GWHGASIY040485,
GWHGASIY010117, GWHGASIY027895, GWHGASIY012554, GWHGASIY041975, GWHGASIY029707, GWHGASIY012528, GWHGASIY030693, GWHGASIY007602, GWHGASIY034095, GWHGASIY041621, GWHGASIY002711, GWHGASIY025897, GWHGASIY025839, GWHGASIY002126, GWHGASIY003371, GWHGASIY024647, GWHGASIY041981, GWHGASIY030670, GWHGASIY017245, GWHGASIY020292

Phenolics (119):
GWHGASIY010131, GWHGASIY005128, GWHGASIY041689, GWHGASIY012770, GWHGASIY033479, GWHGASIY036176, GWHGASIY007665, GWHGASIY022195, GWHGASIY032219, GWHGASIY003161, GWHGASIY032859, GWHGASIY041691, GWHGASIY009887, GWHGASIY003706, GWHGASIY036861, GWHGASIY012115, GWHGASIY030213, GWHGASIY000151, GWHGASIY010132, GWHGASIY023757, GWHGASIY037287, GWHGASIY039958, GWHGASIY015601, GWHGASIY001239, GWHGASIY018421,
GWHGASIY010705, GWHGASIY000387, GWHGASIY005856, GWHGASIY000155, GWHGASIY038432, GWHGASIY023222, GWHGASIY000386, GWHGASIY029507, GWHGASIY023962, GWHGASIY003162, GWHGASIY000252, GWHGASIY031452, GWHGASIY030466, GWHGASIY023546, GWHGASIY001238, GWHGASIY035316, GWHGASIY023959, GWHGASIY023755, GWHGASIY012116, GWHGASIY009886, GWHGASIY007851, GWHGASIY007074, GWHGASIY034643, GWHGASIY002029, GWHGASIY000256,
GWHGASIY010697, GWHGASIY037773, GWHGASIY017016, GWHGASIY020613, GWHGASIY000154, GWHGASIY031738, GWHGASIY014236, GWHGASIY041782, GWHGASIY015311, GWHGASIY012114, GWHGASIY029510, GWHGASIY032221, GWHGASIY010701, GWHGASIY035225, GWHGASIY018380, GWHGASIY037499, GWHGASIY007235, GWHGASIY034097, GWHGASIY018831, GWHGASIY034504, GWHGASIY040444, GWHGASIY043504, GWHGASIY015973, GWHGASIY040445, GWHGASIY007658,
GWHGASIY033272, GWHGASIY007072, GWHGASIY000388, GWHGASIY033464, GWHGASIY013542, GWHGASIY033478, GWHGASIY034092, GWHGASIY030362, GWHGASIY040838, GWHGASIY005183, GWHGASIY016399, GWHGASIY014235, GWHGASIY042948, GWHGASIY040654, GWHGASIY033463, GWHGASIY011452, GWHGASIY034998, GWHGASIY032222, GWHGASIY023544, GWHGASIY000390, GWHGASIY030465, GWHGASIY016243, GWHGASIY030505, GWHGASIY036188, GWHGASIY000385,
GWHGASIY030361, GWHGASIY005182, GWHGASIY043756, GWHGASIY023556, GWHGASIY036149, GWHGASIY009885, GWHGASIY014467, GWHGASIY012111, GWHGASIY005318, GWHGASIY041690, GWHGASIY031454, GWHGASIY005747, GWHGASIY000389, GWHGASIY000152, GWHGASIY041781, GWHGASIY001263, GWHGASIY021175, GWHGASIY000384, GWHGASIY043871

Betaines (5):
GWHGASIY006360 GWHGASIY009195 GWHGASIY025165 GWHGASIY033996 GWHGASIY040643

MapMan bin: Secondary metabolism
Identifier: 9
Child terms with annotated genes: Secondary metabolism > terpenoids (145); Secondary metabolism > phenolics (119); Secondary metabolism > betaines (5)
